Protein lipoylation via exogenous pathway in Bdellovibrio bacteriovorus

Class: Protein modification. Proteins placed by automatic annotation (unreviewed entries).

Sub-pathway: protein N(6)-(lipoyl)lysine from lipoate
Step 1 of 2: lipoate--protein ligase (EC 6.3.1.20). Genes: lplA (AZI86_18720, A0A150WDK3)
  L-lysyl-[lipoyl-carrier protein] + (R)-lipoate + ATP = N(6)-[(R)-lipoyl]-L-lysyl-[lipoyl-carrier protein] + AMP + diphosphate + H(+) [RHEA:49288]
